Pathway: Phenylalanine metabolism - Scomber japonicus (chub mackerel)
KEGG pathway sjo00360
Organism: Scomber japonicus (chub mackerel) (Eukaryotes > Animals > Fishes > other Teleostei)
Derived from the reference map by orthology, which does not show that the pathway is active here.
Class: Metabolism > Amino acid metabolism

Reactions
* Phenylpyruvate <=> L-Phenylalanine. L-Phenylalanine + 2-Oxoglutarate <=> Phenylpyruvate + L-Glutamate (R00694, EC 2.6.1.1, 2.6.1.5). Catalysed by tyrosine aminotransferase: tat (128358377); aspartate aminotransferase, cytoplasmic: got1l1 (128364949), got1 (128372652); aspartate aminotransferase, mitochondrial: got2b (128362399).
* Phenylpyruvate => 2-Hydroxyphenylacetate. Phenylpyruvate + Oxygen <=> 2-Hydroxyphenylacetate + CO2 (R01372, EC 1.13.11.27). Catalysed by 4-hydroxyphenylpyruvate dioxygenase: hpdb (128364956), hpda (128371935).
* Phenylacetaldehyde <=> Phenylacetic acid. Phenylacetaldehyde + NAD+ + H2O <=> Phenylacetic acid + NADH + H+ (R02536, EC 1.2.1.5). Catalysed by aldehyde dehydrogenase (NAD(P)+): aldh3b4 (128364661), aldh3b1 (128379492).
* Phenylacetaldehyde <=> Phenylacetic acid. Phenylacetaldehyde + NADP+ + H2O <=> Phenylacetic acid + NADPH + H+ (R02537, EC 1.2.1.5). Catalysed by aldehyde dehydrogenase (NAD(P)+): aldh3b4, aldh3b1.
* Phenylpyruvate <=> 2-Hydroxy-3-phenylpropenoate (R01378, EC 5.3.2.1). Catalysed by phenylpyruvate tautomerase: mif (128362903).
* L-Phenylalanine => Phenylpyruvate. L-Phenylalanine + H2O + Oxygen <=> Phenylpyruvate + Ammonia + Hydrogen peroxide (R00689, EC 1.4.3.2). Catalysed by L-amino-acid oxidase: il4i1 (128360557), 128383623, 128384080, 128384086.
* L-Phenylalanine => Phenethylamine. L-Phenylalanine <=> Phenethylamine + CO2 (R00699, EC 4.1.1.28). Catalysed by aromatic-L-amino-acid/L-tryptophan decarboxylase: ddc (128366236).
* Phenethylamine <=> Phenylacetaldehyde. Phenethylamine + Oxygen + H2O <=> Phenylacetaldehyde + Ammonia + Hydrogen peroxide (R02613, EC 1.4.3.21, 1.4.3.4). Catalysed by monoamine oxidase: maoa (128368458), si:ch211-127i16.2 (128380357); primary-amine oxidase: 128378641, 128379627.
* L-Phenylalanine => L-Tyrosine. Tetrahydrobiopterin + L-Phenylalanine + Oxygen <=> Dihydrobiopterin + L-Tyrosine + H2O (R01795, EC 1.14.16.1). Catalysed by phenylalanine-4-hydroxylase: pah (128353459).
